MapMan bin: Protein biosynthesis > organelle machinery > plastidial ribosome > plastidial ribosome-associated proteins > ribosome biogenesis factor (CRASS)
Species: Tarenaya hassleriana
Database: MapMan bin assignment (PLAZA 5.0)
Identifier: 17.7.2.3.3
Parent bin: Protein biosynthesis > organelle machinery > plastidial ribosome > plastidial ribosome-associated proteins

Genes assigned to this bin (2):
- THA.LOC104822380
- THA.LOC104821069
